MapMan bin: Protein biosynthesis > mRNA quality control > Exon Junction complex (EJC)
Species: Punica granatum
Database: MapMan bin assignment (PLAZA 5.0)
Identifier: 17.3.1
Parent bin: Protein biosynthesis > mRNA quality control
Child terms with annotated genes: Protein biosynthesis > mRNA quality control > Exon Junction complex (EJC) > core components (5); Protein biosynthesis > mRNA quality control > Exon Junction complex (EJC) > peripheral components (5)

Protein biosynthesis > mRNA quality control > Exon Junction complex (EJC) > core components (5):
- PGR102G1026
- PGR004G2481
- PGR102G1309
- PGR044G0555
- PGR004G2111

Protein biosynthesis > mRNA quality control > Exon Junction complex (EJC) > peripheral components (5):
- PGR004G1876
- PGR031G1019
- PGR042G0653
- PGR042G1149
- PGR102G2168
